L-arginine biosynthesis in Asaccharospora irregularis DSM 2635

Class: Amino-acid biosynthesis. Proteins placed by automatic annotation (unreviewed entries).

Sub-pathway: carbamoyl phosphate from bicarbonate
Step 1 of 1: carbamoyl-phosphate synthase (glutamine-hydrolyzing) (EC 6.3.5.5). Genes: carA (SAMN04488530_10499, A0A1M5LDR7)
  hydrogencarbonate + L-glutamine + 2 ATP + H2O = carbamoyl phosphate + L-glutamate + 2 ADP + phosphate + 2 H(+) [RHEA:18633]
  L-glutamine + H2O = L-glutamate + NH4(+) [RHEA:15889]
Step 1 of 1: carbamoyl-phosphate synthase (glutamine-hydrolyzing) (EC 6.3.5.5); carbamoyl-phosphate synthase (ammonia) (EC 6.3.4.16). Genes: carB (SAMN04488530_104100, A0A1M5LEA0)
  hydrogencarbonate + L-glutamine + 2 ATP + H2O = carbamoyl phosphate + L-glutamate + 2 ADP + phosphate + 2 H(+) [RHEA:18633]
  hydrogencarbonate + NH4(+) + 2 ATP = carbamoyl phosphate + 2 ADP + phosphate + 2 H(+) [RHEA:18029]

Sub-pathway: L-arginine from L-ornithine and carbamoyl phosphate
Step 3 of 3: argininosuccinate lyase (EC 4.3.2.1). Genes: argH (SAMN04488530_10174, A0A1M5JBZ3)
  2-(N(omega)-L-arginino)succinate = fumarate + L-arginine [RHEA:24020]

Not placed at a step:
Other members. Genes: SAMN04488530_10175 (A0A1M5JC19), SAMN04488530_10176 (A0A1M5JC97)
